One subsystem of Gut microbiome atlas model msp_0805, a genome-scale metabolic model of unclassified Roseburia (metagenomic species pangenome msp_0805): 12 reactions.
The model file names no subsystems; reactions are grouped by the subsystem or pathway that their identifiers have in BiGG, VMH, KEGG or MetaCyc, so a group may be only a fragment of its pathway.

- ATP + D-Ribulose => ADP + D-Ribulose5-phosphate in the cytosol. ATP:D-ribulose 5-phosphotransferase (EC 2.7.1.16, 2.7.1.47), no gene assigned.
- NADH + H+ + 2,5-Diketo-3-deoxy-D-gluconate => NAD + 2-keto-3-deoxygluconate in the cytosol. 2-Dehydro-3-deoxy-D-gluconate:NAD+ 5-oxidoreductase (EC 1.1.1.125, 1.1.1.127), no gene assigned.
- ATP + D-Lyxulose => ADP + D-Xylulose5-phosphate in the cytosol. ATP:D-xylulose 5-phosphotransferase (EC 2.7.1.17), no gene assigned.
- L-ribulose-5-phosphate <=> D-Xylulose5-phosphate in the cytosol. L-ribulose-5-phosphate 4-epimerase (EC 5.1.3.4), no gene assigned.
- L-Arabinose <=> L-Ribulose in the cytosol. L-Arabinose ketol-isomerase (EC 5.3.1.4), no gene assigned.
- ATP + L-Ribulose => ADP + L-ribulose-5-phosphate in the cytosol. ATP:L-ribulose 5-phosphotransferase (EC 2.7.1.16), no gene assigned.
- ATP + L-Lyxulose <=> ADP + L-Xylulose 1-phosphate in the cytosol. ATP:L-rhamnulose 1-phosphotransferase (EC 2.7.1.5), no gene assigned.
- L-Xylulose 1-phosphate => Glycerone-phosphate + Glycolaldehyde in the cytosol. L-Xylulose 1-phosphate lactaldehyde-lyase (EC 4.1.2.19), no gene assigned.
- NAD + D-Mannonate <=> NADH + H+ + D-Fructuronate in the cytosol. D-Mannonate:NAD+ 5-oxidoreductase (EC 1.1.1.57), no gene assigned.
- Glucuronate <=> D-Fructuronate in the cytosol. D-Glucuronate ketol-isomerase (EC 5.3.1.12), no gene assigned.
- NADH + H+ + D-Ribulose => NAD + D-Lyxitol in the cytosol. D-arabinitol:NAD+ 2-oxidoreductase (D-ribulose-forming) (EC 1.1.1.250), no gene assigned.
- H2O + Glucuronide => Alcohol + Glucuronate in the cytosol. beta-D-Glucuronoside glucuronosohydrolase (EC 3.2.1.31), no gene assigned.

Subsystem: Pentose and glucuronate interconversions